Organism: Treponema bryantii. Proteins placed by automatic annotation (unreviewed entries).

Sub-pathway: dUMP from dCTP (dUTP route)
Step 2 of 2: dUTP diphosphatase (EC 3.6.1.23). Genes: dut (SAMN04487977_101244, A0A1H9A8H6), dut (SAMN04487775_10437, A0A1I3K383)
  dUTP + H2O = dUMP + diphosphate + H(+) [RHEA:10248]

Pathway: dUMP biosynthesis (pyrimidine metabolism) in Treponema bryantii.
